AGORA2 Megamonas hypermegale ART12 1: Lipopolysaccharide biosynthesis
Organism: Megamonas hypermegale ART12 1
31 reactions and 21 genes.
Reactions are grouped by the subsystem they have in other AGORA2 strains.

1. Glucosyltransferase IV, reversible, EC 2.4.1.-
   phosphate + Sucrose ⇌ D-Fructose + D-Glucose 1-phosphate  (cytoplasm)
   Genes: 657316.3.peg.2134 and 657316.3.peg.2135 and 657316.3.peg.2136 and 657316.3.peg.2137

2. 3-deoxy-D-manno-octulosonic-acid 8-phosphate synthease, reversible, EC 2.5.1.55
   D-Arabinose 5-phosphate + H2O + Phosphoenolpyruvate ⇌ 3-Deoxy-D-manno-octulosonate 8-phosphate + phosphate  (cytoplasm)
   Genes: 657316.3.peg.867

3. 3-deoxy-manno-octulosonate-8-phosphatase, EC 3.1.3.45
   H2O + 3-Deoxy-D-manno-octulosonate 8-phosphate → 3-Deoxy-D-manno-2-octulosonate + phosphate  (cytoplasm)
   Genes: 657316.3.peg.864 and 657316.3.peg.865

4. 3-deoxy-manno-octulosonate cytidylyltransferase, EC 2.7.7.38
   CTP + 3-Deoxy-D-manno-2-octulosonate → CMP-3-deoxy-D-manno-octulosonate + Diphosphate  (cytoplasm)
   Genes: 657316.3.peg.868 and 657316.3.peg.869

5. 3-deoxy-D-manno-octulosonic acid transferase, EC 2.4.99.13
   CMP-3-deoxy-D-manno-octulosonate + KDO-lipid IV(A) ⇌ CMP + H+ + KDO(2)-lipid IV(A)  (cytoplasm)
   Genes: 657316.3.peg.871 and 657316.3.peg.872

6. Endotoxin Synthesis (lauroyl transferase), EC 2.3.1.-
   Dodecanoyl-ACP (n-C12:0ACP) + KDO(2)-lipid IV(A) → acyl carrier protein + KDO(2)-lipid IV(A) with laurate  (cytoplasm)
   Genes: 657316.3.peg.862 or 657316.3.peg.884

7. Endotoxin Synthesis (myristoyl transferase), EC 2.3.1.-
   KDO(2)-lipid IV(A) with laurate + Myristoyl-ACP (n-C14:0ACP) → acyl carrier protein + KDO(2)-lipid (A)  (cytoplasm)

8. heptosyltransferase I (LPS core synthesis), EC 2.4.1.-
   ADP-L-glycero-D-manno-heptose + KDO(2)-lipid (A) → ADP + H+ + heptosyl-kdo2-lipidA  (cytoplasm)

9. heptosyltransferase II (LPS core synthesis), EC 2.4.1.-
   ADP-L-glycero-D-manno-heptose + heptosyl-kdo2-lipidA → ADP + H+ + heptosyl-heptosyl-kdo2-lipidA  (cytoplasm)

10. LPS heptose kinase I (LPS core synthesis), EC 2.7.1.166
   ATP + heptosyl-heptosyl-kdo2-lipidA → ADP + H+ + phospho-heptosyl-heptosyl-kdo2-lipidA  (cytoplasm)

11. heptosyltransferase III (LPS core synthesis), EC 2.4.1.-
   ADP-L-glycero-D-manno-heptose + phospho-heptosyl-heptosyl-kdo2-lipidA → ADP + H+ + heptosyl-phospho-heptosyl-heptosyl-kdo2-lipidA  (cytoplasm)

12. LPS heptose kinase II (LPS core synthesis), EC 2.7.1.167
   ATP + heptosyl-phospho-heptosyl-heptosyl-kdo2-lipidA → ADP + H+ + phospho-heptosyl-phospho-heptosyl-heptosyl-kdo2-lipidA  (cytoplasm)

13. 3-deoxy-D-manno-octulosonic acid transferase III (LPS core biosynthesis), EC 2.4.99.12
   CMP-3-deoxy-D-manno-octulosonate + phospho-heptosyl-phospho-heptosyl-heptosyl-kdo2-lipidA → CMP + H+ + kdo-phospho-heptosyl-phospho-heptosyl-heptosyl-kdo2-lipidA  (cytoplasm)

14. rhamnosyltransferase I (LPS core biosynthesis), EC 2.4.1.-
   dTDP-L-rhamnose + kdo-phospho-heptosyl-phospho-heptosyl-heptosyl-kdo2-lipidA → dTDP + H+ + inner core oligosaccharide lipid A (E coli)  (cytoplasm)

15. glucosyltransferase I (LPS core synthesis), EC 2.4.1.-
   inner core oligosaccharide lipid A (E coli) + UDPglucose → glucosyl-inner core oligosaccharide lipid A + H+ + UDP  (cytoplasm)

16. galactosyltransferase I (LPS core synthesis), EC 2.4.1.-
   glucosyl-inner core oligosaccharide lipid A + UDPglucose → galactosyl-glucosyl-inner core oligosaccharide lipid A + H+ + UDP  (cytoplasm)

17. glucosyltransferase II (LPS core synthesis), EC 2.4.1.-
   galactosyl-glucosyl-inner core oligosaccharide lipid A + UDPglucose → glucosyl-galactosyl-glucosyl-inner core oligosaccharide lipid A + H+ + UDP  (cytoplasm)

18. glucosyltransferase III (LPS core synthesis), EC 2.4.1.-
   glucosyl-galactosyl-glucosyl-inner core oligosaccharide lipid A + UDPglucose → glucosyl-glucosyl-galactosyl-glucosyl-inner core oligosaccharide lipid A + H+ + UDP  (cytoplasm)
   Genes: 657316.3.peg.47

19. heptosyltransferase IV (LPS core synthesis), EC 2.4.1.56
   ADP-L-glycero-D-manno-heptose + glucosyl-glucosyl-galactosyl-glucosyl-inner core oligosaccharide lipid A → ADP + core oligosaccharide lipid A + H+  (cytoplasm)

20. 3-deoxy-D-manno-octulosonic acid transferase, EC 2.4.99.12
   CMP-3-deoxy-D-manno-octulosonate + 2,3,23-Tetrakis(beta-hydroxymyristoyl)-D-glucosaminyl-1,6-beta-D-glucosamine 1,4-bisphosphate → CMP + H+ + KDO-lipid IV(A)  (cytoplasm)
   Genes: 657316.3.peg.871 and 657316.3.peg.872

21. sedoheptulose 7-phosphate isomerase (reversible), EC 5.3.1.-
   Sedoheptulose 7-phosphate ⇌ D-Glycero-D-manno-heptose 7-phosphate  (cytoplasm)

22. D-glycero-D-manno-heptose 7-phosphate kinase, EC 2.7.1.167, 2.7.7.70
   ATP + D-Glycero-D-manno-heptose 7-phosphate → ADP + D-Glycero-D-manno-heptose 1,7-bisphosphate + H+  (cytoplasm)
   Genes: 657316.3.peg.4 and 657316.3.peg.5 and 657316.3.peg.8

23. D-glycero-D-manno-heptose 1,7-bisphosphate phosphatase, EC 3.1.3.82, 3.1.3.83
   D-Glycero-D-manno-heptose 1,7-bisphosphate + H2O → D-Glycero-D-manno-heptose 1-phosphate + phosphate  (cytoplasm)

24. D-glycero-D-manno-hepose 1-phosphate adenyltransferase, EC 2.7.1.167, 2.7.7.70
   ATP + D-Glycero-D-manno-heptose 1-phosphate + H+ → ADP-D-glycero-D-manno-heptose + Diphosphate  (cytoplasm)
   Genes: 657316.3.peg.4 and 657316.3.peg.5 and 657316.3.peg.8

25. ADP-D-glycero-D-manno-heptose epimerase, EC 5.1.3.20
   ADP-D-glycero-D-manno-heptose → ADP-L-glycero-D-manno-heptose  (cytoplasm)

26. dTDP-4-dehydrorhamnose reductase, reversible, EC 1.1.1.133
   dTDP-4-dehydro-6-deoxy-L-mannose(2-) + H+ + NADPH ⇌ dTDP-L-rhamnose + NADP+  (cytoplasm)

27. UDP-3-O-acetylglucosamine deacetylase, EC 3.5.1.108
   H2O + UDP-3-O-(3-hydroxytetradecanoyl)-N-acetylglucosamine → Acetate + UDP-3-O-(3-hydroxytetradecanoyl)-D-glucosamine  (cytoplasm)
   Genes: 657316.3.peg.882

28. UDP-3-O-(3-hydroxymyristoyl)glucosamine acyltransferase, EC 2.3.1.191
   (R)-3-Hydroxytetradecanoyl-[acyl-carrier protein] + UDP-3-O-(3-hydroxytetradecanoyl)-D-glucosamine → acyl carrier protein + H+ + UDP-2,3-bis(3-hydroxytetradecanoyl)glucosamine  (cytoplasm)
   Genes: 657316.3.peg.886

29. Lipid A disaccaride synthase, EC 2.4.1.182
   2,3-Bis(3-hydroxytetradecanoyl)-beta-D-glucosaminyl 1-phosphate + UDP-2,3-bis(3-hydroxytetradecanoyl)glucosamine → H+ + Lipid A Disaccharide + UDP  (cytoplasm)
   Genes: 657316.3.peg.876

30. Tetraacyldisaccharide 4kinase, EC 2.7.1.130
   ATP + Lipid A Disaccharide → ADP + H+ + 2,3,23-Tetrakis(beta-hydroxymyristoyl)-D-glucosaminyl-1,6-beta-D-glucosamine 1,4-bisphosphate  (cytoplasm)
   Genes: 657316.3.peg.870

31. UDP-sugar hydrolase, EC 3.6.1.45
   H2O + UDP-2,3-bis(3-hydroxytetradecanoyl)glucosamine → 2 H+ + 2,3-Bis(3-hydroxytetradecanoyl)-beta-D-glucosaminyl 1-phosphate + UMP  (cytoplasm)